A KEGG organism pathway
Organism: Virgibacillus natechei (Prokaryotes > Bacteria > Bacilli > Virgibacillus)
The steps and any description are KEGG's general ones. This genome's genes are matched to them by orthology.
Only part of this genome's gene assignments is listed here.

## Reactions
- 3-Oxopropanoate => Acetyl-CoA. 3-Oxopropanoate + CoA + NAD+ <=> Acetyl-CoA + CO2 + NADH + H+ (R00705, EC 1.2.1.18, 1.2.1.27). Catalysed by malonate-semialdehyde dehydrogenase (acetylating) / methylmalonate-semialdehyde dehydrogenase: OLD84_15710.
- 3-Oxopropanoate => Acetyl-CoA. 3-Oxopropanoate + CoA + NADP+ <=> Acetyl-CoA + CO2 + NADPH + H+ (R00706, EC 1.2.1.18). Catalysed by malonate-semialdehyde dehydrogenase (acetylating) / methylmalonate-semialdehyde dehydrogenase: OLD84_15710.
- beta-Alanine <=> 3-Oxopropanoate. beta-Alanine + 2-Oxoglutarate <=> 3-Oxopropanoate + L-Glutamate (R00908, EC 2.6.1.19). Catalysed by 4-aminobutyrate aminotransferase / (S)-3-amino-2-methylpropionate transaminase / 5-aminovalerate transaminase: gabT (OLD84_06555).
- beta-Alanine => Pantothenate. ATP + (R)-Pantoate + beta-Alanine <=> AMP + Diphosphate + Pantothenate (R02473, EC 6.3.2.1). Catalysed by pantoate--beta-alanine ligase: panC (OLD84_10080).
- L-Aspartate => beta-Alanine. L-Aspartate <=> beta-Alanine + CO2 (R00489, EC 4.1.1.11). Catalysed by aspartate 1-decarboxylase: OLD84_10075.
- 3-Aminopropanal => beta-Alanine. 3-Aminopropanal + NAD+ + H2O <=> beta-Alanine + NADH + H+ (R00904, EC 1.2.1.3). Catalysed by aldehyde dehydrogenase (NAD+): OLD84_03960, OLD84_06330, OLD84_10530, OLD84_14505, OLD84_14630.
- 4-Aminobutyraldehyde => 4-Aminobutanoate. 4-Aminobutyraldehyde + NAD+ + H2O <=> 4-Aminobutanoate + NADH + H+ (R02549, EC 1.2.1.3). Catalysed by aldehyde dehydrogenase (NAD+): OLD84_03960, OLD84_06330, OLD84_10530, OLD84_14505, OLD84_14630.

The pathway described above: beta-Alanine metabolism - Virgibacillus natechei
KEGG pathway vnt00410
Class: Metabolism > Metabolism of other amino acids
